# Vitamin B6 metabolism - Aurantiacibacter gangjinensis
KEGG pathway egn00750
Organism: Aurantiacibacter gangjinensis (Prokaryotes > Bacteria > Alphaproteobacteria > Aurantiacibacter)
Projected from a reference pathway through KEGG orthologs, so not all of it need apply to this organism.
Class: Metabolism > Metabolism of cofactors and vitamins

Pyridoxal phosphate biosynthesis, erythrose-4P => pyridoxal-P (module M00124, partly present)
Step 1: D-Erythrose 4-phosphate <=> 4-Phospho-D-erythronate. Reaction R01825. No gene is listed for this step.
Step 2: 4-Phospho-D-erythronate <=> 2-Oxo-3-hydroxy-4-phosphobutanoate. Reaction R04210. No gene is listed for this step.
Step 3: 2-Oxo-3-hydroxy-4-phosphobutanoate <=> O-Phospho-4-hydroxy-L-threonine. O-Phospho-4-hydroxy-L-threonine + 2-Oxoglutarate <=> 2-Oxo-3-hydroxy-4-phosphobutanoate + L-Glutamate (R05085, EC 2.6.1.52). Catalysed by phosphoserine aminotransferase: BMF35_a1341.
Step 4: O-Phospho-4-hydroxy-L-threonine => 2-Amino-3-oxo-4-phosphonooxybutyrate. O-Phospho-4-hydroxy-L-threonine + NAD+ <=> 2-Amino-3-oxo-4-phosphonooxybutyrate + NADH + H+ (R05681, EC 1.1.1.262). Catalysed by 4-hydroxythreonine-4-phosphate dehydrogenase: BMF35_a0013.
Step 5: 2-Amino-3-oxo-4-phosphonooxybutyrate => 3-Amino-2-oxopropyl phosphate. 2-Amino-3-oxo-4-phosphonooxybutyrate <=> 3-Amino-2-oxopropyl phosphate + CO2 (R07406, EC 1.1.1.262). Catalysed by 4-hydroxythreonine-4-phosphate dehydrogenase: BMF35_a0013.
Step 6: 3-Amino-2-oxopropyl phosphate => Pyridoxine phosphate. 3-Amino-2-oxopropyl phosphate + 1-Deoxy-D-xylulose 5-phosphate <=> Pyridoxine phosphate + Orthophosphate + 2 H2O (R05838, EC 2.6.99.2). Catalysed by pyridoxine 5-phosphate synthase: BMF35_a1365.
Step 7: Pyridoxine phosphate => Pyridoxal phosphate. Pyridoxine phosphate + Oxygen <=> Hydrogen peroxide + Pyridoxal phosphate (R00278, EC 1.4.3.5). Catalysed by pyridoxamine 5'-phosphate oxidase: BMF35_a0737, BMF35_a2266.

Further reactions
  O-Phospho-4-hydroxy-L-threonine => 4-Hydroxy-L-threonine. O-Phospho-4-hydroxy-L-threonine + H2O <=> 4-Hydroxy-L-threonine + Orthophosphate (R05086, EC 4.2.3.1). Catalysed by threonine synthase: BMF35_a1375.
  Pyridoxine <=> Pyridoxal. Pyridoxine + Oxygen <=> Pyridoxal + Hydrogen peroxide (R01711, EC 1.4.3.5). Catalysed by pyridoxamine 5'-phosphate oxidase: BMF35_a0737, BMF35_a2266.
  Pyridoxamine phosphate => Pyridoxal phosphate. Pyridoxamine phosphate + H2O + Oxygen <=> Pyridoxal phosphate + Ammonia + Hydrogen peroxide (R00277, EC 1.4.3.5). Catalysed by pyridoxamine 5'-phosphate oxidase: BMF35_a0737, BMF35_a2266.
  Pyridoxamine <=> Pyridoxal. Pyridoxamine + H2O + Oxygen <=> Pyridoxal + Ammonia + Hydrogen peroxide (R01710, EC 1.4.3.5). Catalysed by pyridoxamine 5'-phosphate oxidase: BMF35_a0737, BMF35_a2266.
